Organism: Pseudonocardia ammonioxydans. Proteins placed by automatic annotation (unreviewed entries).

Member: 3-hydroxyacyl-CoA dehydrogenase (EC 1.1.1.35). Genes: SAMN05216207_102730 (A0A1I5DQJ9)
  a (3S)-3-hydroxyacyl-CoA + NAD(+) = a 3-oxoacyl-CoA + NADH + H(+) [RHEA:22432]
Other members. Genes: SAMN05216207_100711 (A0A1I4VV22), SAMN05216207_101932 (A0A1I5B1U4)

Pathway: fatty acid beta-oxidation (lipid metabolism) in Pseudonocardia ammonioxydans.
